One subsystem of EMBL GEMs Kaistia soli DSM 19436, a genome-scale metabolic model of Kaistia soli DSM 19436: 3 reactions and 2 genes.
The model file names no subsystems; reactions are grouped by the subsystem or pathway that their identifiers have in BiGG, VMH, KEGG or MetaCyc, so a group may be only a fragment of its pathway.

- Dihydroneopterin -> Glycolaldehyde + 2 Amino 4 hydroxy 6 hydroxymethyl 7 8 dihydropteridine in the cytosol. Dihydroneopterin aldolase, encoded by WP_073055381.1.
- 4-Aminobenzoate + 2 Amino 4 hydroxy 6 hydroxymethyl 7 8 dihydropteridine -> Dihydropteroate + H2O in the cytosol. Dihydropteroate synthase, encoded by WP_073055379.1.
- Chorismate + Ammonium -> 4-amino-4-deoxychorismate + H2O in the cytosol. PABB (EC 2.6.1.85), no gene assigned.

Genes: WP_073055381.1, WP_073055379.1

Subsystem: Folate biosynthesis